Fatty acid biosynthesis (unsaturated) in Haemonchus contortus
Subsystem of Haecon_GEMv08 (haecon-GEM), a genome-scale metabolic model of Haemonchus contortus. It holds 32 reactions and 5 genes.

reaction | equation | compartment | EC | gene rule | PMID
MAR02305 | H+ + malonyl-CoA + oleoyl-CoA -> 3-oxo-11-cis-eicosenoyl-CoA + CO2 + CoA | cytosol | - | V3C99_007688 | 10970790
MAR02307 | 3-oxo-11-cis-eicosenoyl-CoA + H+ + NADPH -> 3(S)-hydroxy-11-cis-eicosenoyl-CoA + NADP+ | cytosol | - | V3C99_001435 | 10970790
MAR02309 | 3(S)-hydroxy-11-cis-eicosenoyl-CoA -> H2O + trans,cis-2,11-eicosadienoyl-CoA | cytosol | - | V3C99_009505 or V3C99_017723 | 10970790
MAR02311 | H+ + NADPH + trans,cis-2,11-eicosadienoyl-CoA -> (11Z)-eicosenoyl-CoA + NADP+ | cytosol | - | V3C99_012046 | 10970790
MAR02315 | (11Z)-eicosenoyl-CoA + H+ + malonyl-CoA -> 3-oxo-13cis-docosenoyl-CoA + CO2 + CoA | cytosol | - | V3C99_007688 | 10970790
MAR02317 | 3-oxo-13cis-docosenoyl-CoA + H+ + NADPH -> 3(S)-hydroxy-13-cis-docosenoyl-CoA + NADP+ | cytosol | - | V3C99_001435 | 10970790
MAR02319 | 3(S)-hydroxy-13-cis-docosenoyl-CoA -> H2O + trans,cis-2,13-docosadienoyl-CoA | cytosol | - | V3C99_009505 or V3C99_017723 | 10970790
MAR02321 | H+ + NADPH + trans,cis-2,13-docosadienoyl-CoA -> (13Z)-docosenoyl-CoA + NADP+ | cytosol | - | V3C99_012046 | 10970790
MAR02324 | (13Z)-docosenoyl-CoA + H+ + malonyl-CoA -> 3-oxo-cis-15-tetracosaenoyl-CoA + CO2 + CoA | cytosol | - | V3C99_007688 | 10970790
MAR02326 | 3-oxo-cis-15-tetracosaenoyl-CoA + H+ + NADPH -> 3(S)-hydroxy-cis-15-tetracosaenoyl-CoA + NADP+ | cytosol | - | V3C99_001435 | 10970790
MAR02328 | 3(S)-hydroxy-cis-15-tetracosaenoyl-CoA -> H2O + trans,cis-2,15-tetracosadienoyl-CoA | cytosol | - | V3C99_009505 or V3C99_017723 | 10970790
MAR02330 | H+ + NADPH + trans,cis-2,15-tetracosadienoyl-CoA -> (15Z)-tetracosenoyl-CoA + NADP+ | cytosol | - | V3C99_012046 | 10970790
MAR02332 | (15Z)-tetracosenoyl-CoA + H+ + malonyl-CoA -> 3-oxo-hexacosenoyl-CoA + CO2 + CoA | cytosol | - | V3C99_007688 | 10970790
MAR02334 | 3-oxo-hexacosenoyl-CoA + H+ + NADPH -> 3(S)-hydroxy-hexacosenoyl-CoA + NADP+ | cytosol | - | V3C99_001435 | 10970790
MAR02336 | 3(S)-hydroxy-hexacosenoyl-CoA -> H2O + trans,cis-2,17-hexacosadienoyl-CoA | cytosol | - | V3C99_009505 or V3C99_017723 | 10970790
MAR02338 | H+ + NADPH + trans,cis-2,17-hexacosadienoyl-CoA -> hexacosenoyl-CoA + NADP+ | cytosol | - | V3C99_012046 | 10970790
MAR02342 | cis-vaccenoyl-CoA + H+ + malonyl-CoA -> 3-oxo-13-cis-eicosenoyl-CoA + CO2 + CoA | cytosol | - | V3C99_007688 | 10970790
MAR02343 | 3-oxo-13-cis-eicosenoyl-CoA + H+ + NADPH -> 3(S)-hydroxy-13-cis-eicosenoyl-CoA + NADP+ | cytosol | - | V3C99_001435 | 10970790
MAR02344 | 3(S)-hydroxy-13-cis-eicosenoyl-CoA -> H2O + trans,cis-2,13-eicosadienoyl-CoA | cytosol | - | V3C99_009505 or V3C99_017723 | 10970790
MAR02345 | H+ + NADPH + trans,cis-2,13-eicosadienoyl-CoA -> (13Z)-eicosenoyl-CoA + NADP+ | cytosol | - | V3C99_012046 | 10970790
MAR02347 | (7Z)-octadecenoyl-CoA + H+ + malonyl-CoA -> 3-oxo-9-cis-eicosenoyl-CoA + CO2 + CoA | cytosol | - | V3C99_007688 | 10970790
MAR02348 | 3-oxo-9-cis-eicosenoyl-CoA + H+ + NADPH -> 3(S)-hydroxy-9-cis-eicosenoyl-CoA + NADP+ | cytosol | - | V3C99_001435 | 10970790
MAR02349 | 3(S)-hydroxy-9-cis-eicosenoyl-CoA -> H2O + trans,cis-2,9-eicosadienoyl-CoA | cytosol | - | V3C99_009505 or V3C99_017723 | 10970790
MAR02350 | H+ + NADPH + trans,cis-2,9-eicosadienoyl-CoA -> 9-eicosenoyl-CoA + NADP+ | cytosol | - | V3C99_012046 | 10970790
MAR02353 | 9-eicosenoyl-CoA + H+ + malonyl-CoA -> 3-oxo-11cis-docosenoyl-CoA + CO2 + CoA | cytosol | - | V3C99_007688 | 10970790
MAR02354 | 3-oxo-11cis-docosenoyl-CoA + H+ + NADPH -> 3(S)-hydroxy-11-cis-docosenoyl-CoA + NADP+ | cytosol | - | V3C99_001435 | 10970790
MAR02355 | 3(S)-hydroxy-11-cis-docosenoyl-CoA -> H2O + trans,cis-2,11-docosadienoyl-CoA | cytosol | - | V3C99_009505 or V3C99_017723 | 10970790
MAR02356 | H+ + NADPH + trans,cis-2,11-docosadienoyl-CoA -> (11Z)-docosenoyl-CoA + NADP+ | cytosol | - | V3C99_012046 | 10970790
MAR02361 | (6Z,9Z)-octadecadienoyl-CoA + H+ + malonyl-CoA -> 3-oxo-eicosadienoyl-CoA + CO2 + CoA | cytosol | - | V3C99_007688 | 10970790
MAR02362 | 3-oxo-eicosadienoyl-CoA + H+ + NADPH -> 3(S)-hydroxy-3-oxo-eicosadienoyl-CoA + NADP+ | cytosol | - | V3C99_001435 | 10970790
MAR02363 | 3(S)-hydroxy-3-oxo-eicosadienoyl-CoA -> H2O + trans,cis-2,8,11-eicosatrienoyl-CoA | cytosol | - | V3C99_009505 or V3C99_017723 | 10970790
MAR02364 | H+ + NADPH + trans,cis-2,8,11-eicosatrienoyl-CoA -> (8Z,11Z)-eicosadienoyl-CoA + NADP+ | cytosol | - | V3C99_012046 | 10970790

Genes: V3C99_007688, V3C99_001435, V3C99_009505, V3C99_017723, V3C99_012046